MapMan bin: Cytoskeleton organisation > actin and tubulin folding > Prefoldin co-chaperone complex > component PFD2
Species: Erigeron canadensis
Database: MapMan bin assignment (PLAZA 5.0)
Identifier: 20.3.2.2
Parent bin: Cytoskeleton organisation > actin and tubulin folding > Prefoldin co-chaperone complex

Genes assigned to this bin (1):
- ECA247G4089
